Folate Metabolism in Bacillus fumarioli NBRC 102428
Subsystem of EMBL GEMs Bacillus fumarioli NBRC 102428, a genome-scale metabolic model of Bacillus fumarioli NBRC 102428. It holds 8 reactions and 8 genes.
The model file names no subsystems; reactions are grouped by the subsystem or pathway that their identifiers have in BiGG, VMH, KEGG or MetaCyc, so a group may be only a fragment of its pathway.

reaction | equation | compartment | EC | gene rule | PMID
Dihydrofolate reductase | 7,8-Dihydrofolate + NADP+ <-> NADPH + Folate | cytosol | - | WP_066368294.1 | -
Glycolaldehyde dehydrogenase | Glycolaldehyde + H2O + NAD+ -> Glycolate + 2 H+ + NADH | cytosol | 1.2.1.21 | WP_066365422.1 or WP_066368542.1 | -
2-amino-4-hydroxy-6-hydroxymethyldihydropteridine diphosphokinase | ATP + 2 Amino 4 hydroxy 6 hydroxymethyl 7 8 dihydropteridine -> AMP + H+ + 2 Amino 4 hydroxy 6 hydroxymethyl 7 8 dihydropteridine diphosphate | cytosol | - | WP_066368093.1 | -
Dihydropteroate synthase | 4-Aminobenzoate + 2 Amino 4 hydroxy 6 hydroxymethyl 7 8 dihydropteridine diphosphate -> Dihydropteroate + Diphosphate | cytosol | 2.5.1.15 | WP_066368097.1 | -
Methylenetetrahydrofolate dehydrogenase (NADP) | 5,10-Methylenetetrahydrofolate + NADP+ <-> 5,10-Methenyltetrahydrofolate + NADPH | cytosol | 1.5.1.5 | WP_066365678.1 | -
Methenyltetrahydrofolate cyclohydrolase | H2O + 5,10-Methenyltetrahydrofolate <-> 10-Formyltetrahydrofolate + H+ | cytosol | 3.5.4.9 | WP_066365678.1 | -
Formyltetrahydrofolate deformylase | 10-Formyltetrahydrofolate + H2O -> Formate + H+ + 5,6,7,8-Tetrahydrofolate | cytosol | 3.5.1.10 | WP_066372276.1 | -
5 10 methylenetetrahydrofolatereductase  NADPH | 2 H+ + 5,10-Methylenetetrahydrofolate + NADPH -> 5-Methyltetrahydrofolate + NADP+ | cytosol | 1.5.1.20 | WP_066370462.1 | -